Organism: Gymnopilus dilepis. Proteins placed by automatic annotation (unreviewed entries).

Sub-pathway: lanosterol from farnesyl diphosphate
Step 1 of 3: squalene synthase (EC 2.5.1.21). Genes: CVT26_003482 (A0A409W320), CVT26_010453 (A0A409Y0K8)
  2 (2E,6E)-farnesyl diphosphate + NADH + H(+) = squalene + 2 diphosphate + NAD(+) [RHEA:32299]
  2 (2E,6E)-farnesyl diphosphate + NADPH + H(+) = squalene + 2 diphosphate + NADP(+) [RHEA:32295]
Step 2 of 3: squalene monooxygenase (EC 1.14.14.17). Genes: CVT26_010479 (A0A409WRQ0), CVT26_014394 (A0A409Y7K1)
  squalene + reduced [NADPH--hemoprotein reductase] + O2 = (S)-2,3-epoxysqualene + oxidized [NADPH--hemoprotein reductase] + H2O + H(+) [RHEA:25282]

Pathway: lanosterol biosynthesis (terpene metabolism) in Gymnopilus dilepis.
